# Phenylalanine, tyrosine and tryptophan biosynthesis - Planctellipticum variicoloris
KEGG pathway pvar00400
Organism: Planctellipticum variicoloris (Prokaryotes > Bacteria > Planctomycetota > Planctellipticum)
The steps and any description are KEGG's general ones. This genome's genes are matched to them by orthology.
Class: Metabolism > Amino acid metabolism

Tryptophan biosynthesis, chorismate => tryptophan (module M00023, complete in this genome):
1) Chorismate => Anthranilate. Chorismate + Ammonia <=> Anthranilate + Pyruvate + H2O (R00985, EC 4.1.3.27). Catalysed by anthranilate synthase component I: trpE (SH412_002174); anthranilate synthase component II: SH412_000601, SH412_003700. Alternatively: Chorismate + L-Glutamine <=> Anthranilate + Pyruvate + L-Glutamate (R00986, EC 4.1.3.27). Catalysed by anthranilate synthase component I: trpE; anthranilate synthase component II: SH412_000601, SH412_003700.
2) Anthranilate <=> N-(5-Phospho-D-ribosyl)anthranilate. N-(5-Phospho-D-ribosyl)anthranilate + Diphosphate <=> Anthranilate + 5-Phospho-alpha-D-ribose 1-diphosphate (R01073, EC 2.4.2.18). Catalysed by anthranilate phosphoribosyltransferase: trpD (SH412_001412).
3) N-(5-Phospho-D-ribosyl)anthranilate <=> 1-(2-Carboxyphenylamino)-1-deoxy-D-ribulose 5-phosphate (R03509, EC 5.3.1.24). Catalysed by phosphoribosylanthranilate isomerase: SH412_001755.
4) 1-(2-Carboxyphenylamino)-1-deoxy-D-ribulose 5-phosphate <=> Indoleglycerol phosphate. 1-(2-Carboxyphenylamino)-1-deoxy-D-ribulose 5-phosphate <=> Indoleglycerol phosphate + CO2 + H2O (R03508, EC 4.1.1.48). Catalysed by indole-3-glycerol phosphate synthase: trpC (SH412_003416).
5) Indoleglycerol phosphate <=> L-Tryptophan. L-Serine + Indoleglycerol phosphate <=> L-Tryptophan + D-Glyceraldehyde 3-phosphate + H2O (R02722, EC 4.2.1.20). Catalysed by tryptophan synthase alpha chain: trpA (SH412_005613); tryptophan synthase beta chain: trpB (SH412_005614).

Shikimate pathway, phosphoenolpyruvate + erythrose-4P => chorismate (module M00022, partly present):
1) Phosphoenolpyruvate + D-Erythrose 4-phosphate => 2-Dehydro-3-deoxy-D-arabino-heptonate 7-phosphate. Phosphoenolpyruvate + D-Erythrose 4-phosphate + H2O <=> 2-Dehydro-3-deoxy-D-arabino-heptonate 7-phosphate + Orthophosphate (R01826, EC 2.5.1.54). Catalysed by 3-deoxy-7-phosphoheptulonate synthase: SH412_004725.
2) 2-Dehydro-3-deoxy-D-arabino-heptonate 7-phosphate => 3-Dehydroquinate. 2-Dehydro-3-deoxy-D-arabino-heptonate 7-phosphate <=> 3-Dehydroquinate + Orthophosphate (R03083, EC 4.2.3.4). Catalysed by 3-dehydroquinate synthase: aroB (SH412_000324).
3) 3-Dehydroquinate <=> 3-Dehydroshikimate. Reaction R03084. No gene is listed for this step.
4) 3-Dehydroshikimate <=> Shikimate. Shikimate + NADP+ <=> 3-Dehydroshikimate + NADPH + H+ (R02413, EC 1.1.1.25). Catalysed by shikimate dehydrogenase: aroE (SH412_003038).
5) Shikimate => Shikimate 3-phosphate. ATP + Shikimate <=> ADP + Shikimate 3-phosphate (R02412, EC 2.7.1.71). Catalysed by shikimate kinase: SH412_003037.
6) Shikimate 3-phosphate <=> 5-O-(1-Carboxyvinyl)-3-phosphoshikimate. Phosphoenolpyruvate + Shikimate 3-phosphate <=> Orthophosphate + 5-O-(1-Carboxyvinyl)-3-phosphoshikimate (R03460, EC 2.5.1.19). Catalysed by 3-phosphoshikimate 1-carboxyvinyltransferase: aroA (SH412_000663).
7) 5-O-(1-Carboxyvinyl)-3-phosphoshikimate => Chorismate. 5-O-(1-Carboxyvinyl)-3-phosphoshikimate <=> Chorismate + Orthophosphate (R01714, EC 4.2.3.5). Catalysed by chorismate synthase: aroC (SH412_000917).

Phenylalanine biosynthesis, chorismate => phenylpyruvate => phenylalanine (module M00024, partly present):
1) Chorismate <=> Prephenate (R01715, EC 5.4.99.5). Catalysed by chorismate mutase: aroH (SH412_003627); chorismate mutase / prephenate dehydratase: pheA (SH412_004170).
2) Prephenate => Phenylpyruvate. Prephenate <=> Phenylpyruvate + H2O + CO2 (R01373, EC 4.2.1.51). Catalysed by chorismate mutase / prephenate dehydratase: pheA.
3) Phenylpyruvate <=> L-Phenylalanine. L-Phenylalanine + 2-Oxoglutarate <=> Phenylpyruvate + L-Glutamate (R00694, EC 2.6.1.1, 2.6.1.9). Catalysed by aspartate aminotransferase: SH412_001469; histidinol-phosphate aminotransferase: hisC (SH412_003986).

Tyrosine biosynthesis, chorismate => HPP => tyrosine (module M00025, partly present):
1) Chorismate <=> Prephenate. Reaction R01715 (aroH, pheA), as in step 1 of module M00024.
2) Prephenate <=> 3-(4-Hydroxyphenyl)pyruvate. Prephenate + NAD+ <=> 3-(4-Hydroxyphenyl)pyruvate + CO2 + NADH + H+ (R01728, EC 1.3.1.12). Catalysed by prephenate dehydrogenase: SH412_002731.
3) 3-(4-Hydroxyphenyl)pyruvate <=> L-Tyrosine. L-Tyrosine + 2-Oxoglutarate <=> 3-(4-Hydroxyphenyl)pyruvate + L-Glutamate (R00734, EC 2.6.1.1, 2.6.1.9). Catalysed by aspartate aminotransferase: SH412_001469; histidinol-phosphate aminotransferase: hisC.

Further reactions:
- L-Arogenate => L-Phenylalanine. L-Arogenate <=> L-Phenylalanine + H2O + CO2 (R00691, EC 4.2.1.51). Catalysed by chorismate mutase / prephenate dehydratase: pheA.
- Indoleglycerol phosphate <=> Indole. Indoleglycerol phosphate <=> Indole + D-Glyceraldehyde 3-phosphate (R02340, EC 4.2.1.20). Catalysed by tryptophan synthase alpha chain: trpA; tryptophan synthase beta chain: trpB.
- Indole => L-Tryptophan. L-Serine + Indole <=> L-Tryptophan + H2O (R00674, EC 4.2.1.20). Catalysed by tryptophan synthase alpha chain: trpA; tryptophan synthase beta chain: trpB.

Modules complete in this genome:
- Tryptophan biosynthesis, chorismate => tryptophan (M00023)
